Protein homeostasis > proteolysis > serine-type peptidase activities > S10-class serine carboxypeptidase (SCPL)
Spirodela polyrhiza, MapMan bin assignment (PLAZA 5.0)

Identifier: 19.4.2.2
Parent bin: Protein homeostasis > proteolysis > serine-type peptidase activities

Genes assigned to this bin (25):
Spipo4G0091100 Spipo22G0013300 Spipo23G0034300 Spipo2G0113000 Spipo1G0045400 Spipo22G0000800 Spipo16G0031200 Spipo22G0001700 Spipo16G0031100 Spipo27G0010900 Spipo22G0036600 Spipo8G0062900 Spipo2G0111600 Spipo2G0112900 Spipo2G0113100 Spipo2G0113200 Spipo4G0061900 Spipo21G0043100 Spipo4G0042700 Spipo19G0032800 Spipo3G0035100 Spipo12G0047000 Spipo1G0027900 Spipo16G0038100 Spipo10G0013300
